MapMan bin: Photosynthesis > photophosphorylation > photosystem II > assembly > thioredoxin (TRX-M)
Species: Pisum sativum
Database: MapMan bin assignment (PLAZA 5.0)
Identifier: 1.1.1.3.22
Parent bin: Photosynthesis > photophosphorylation > photosystem II > assembly

Genes assigned to this bin (5):
- Psat5g242680
- Psat7g125280
- Psat5g081600
- Psat7g125320
- Psat5g229000
